Pathway: Sulfur metabolism - Thermoleptolyngbya oregonensis
KEGG pathway tog00920
Organism: Thermoleptolyngbya oregonensis (Prokaryotes > Bacteria > Cyanobacteriota > Thermoleptolyngbya)
The steps and any description are KEGG's general ones. This genome's genes are matched to them by orthology.
Class: Metabolism > Energy metabolism

Sulfur is an essential element for life and the metabolism of organic sulfur compounds plays an important role in the global sulfur cycle. Sulfur occurs in various oxidation states ranging from +6 in sulfate to -2 in sulfide (H2S). Sulfate reduction can occur in both an energy consuming assimilatory pathway and an energy producing dissimilatory pathway. The assimilatory pathway, which is found in a wide range of organisms, produces reduced sulfur compounds for the biosynthesis of S-containing amino acids and does not lead to direct excretion of sulfide. In the dissimilatory pathway, which is restricted to obligatory anaerobic bacterial and archaeal lineages, sulfate (or sulfur) is the terminal electron acceptor of the respiratory chain producing large quantities of inorganic sulfide. Both pathways start from the activation of sulfate by reaction with ATP to form adenylyl sulfate (APS). In the assimilatory pathway APS is converted to 3'-phosphoadenylyl sulfate (PAPS) and then reduced to sulfite, and sulfite is further reduced to sulfide by the assimilatory sulfite reductase. In the dissimilatory pathway APS is directly reduced to sulfite, and sulfite is further reduced to sulfide by the dissimilatory sulfite reductase. The capacity for oxidation of sulfur is quite widespread among bacteria and archaea, comprising phototrophs and chemolithoautotrophs. The SOX (sulfur-oxidation) system is a well-known sulfur oxidation pathway and is found in both photosynthetic and non-photosynthetic sulfur-oxidizing bacteria. Green sulfur bacteria and purple sulfur bacteria carry out anoxygenic photosynthesis with reduced sulfur compounds such as sulfide and elemental sulfur, as well as thiosulfate (in some species with the SOX system), as the electron donor for photoautotrophic growth. In some chemolithoautotrophic sulfur oxidizers (such as Thiobacillus denitrificans), it has been suggested that dissimilatory sulfur reduction enzymes operate in the reverse direction, forming a sulfur oxidation pathway from sulfite to APS and then to sulfate.

Assimilatory sulfate reduction, sulfate => H2S (module M00176, complete in this genome)
1) Sulfate <=> Adenylyl sulfate. ATP + Sulfate <=> Diphosphate + Adenylyl sulfate (R00529, EC 2.7.7.4). Catalysed by sulfate adenylyltransferase: sat (HNI00_05970), sat (HNI00_12765).
2) Adenylyl sulfate => 3'-Phosphoadenylyl sulfate. ATP + Adenylyl sulfate <=> ADP + 3'-Phosphoadenylyl sulfate (R00509, EC 2.7.1.25). Catalysed by adenylylsulfate kinase: cysC (HNI00_12770), cysC (HNI00_15165).
3) 3'-Phosphoadenylyl sulfate => Sulfite. Thioredoxin + 3'-Phosphoadenylyl sulfate <=> Thioredoxin disulfide + Sulfite + Adenosine 3',5'-bisphosphate (R02021, EC 1.8.4.8). Catalysed by phosphoadenosine phosphosulfate reductase: cysH (HNI00_02995).
4) Sulfite <=> Hydrogen sulfide. Hydrogen sulfide + 6 Oxidized ferredoxin + 3 H2O <=> Sulfite + 6 Reduced ferredoxin + 6 H+ (R00859, EC 1.8.7.1). Catalysed by sulfite reductase (ferredoxin): sir (HNI00_06180).

Cysteine biosynthesis, serine => cysteine (module M00021, complete in this genome)
1) L-Serine => O-Acetyl-L-serine. L-Serine + Acetyl-CoA <=> O-Acetyl-L-serine + CoA (R00586, EC 2.3.1.30). Catalysed by serine O-acetyltransferase: HNI00_03790, HNI00_04145, cysE (HNI00_05635).
2) O-Acetyl-L-serine + Hydrogen sulfide => L-Cysteine. O-Acetyl-L-serine + Hydrogen sulfide <=> L-Cysteine + Acetate (R00897, EC 2.5.1.47). Catalysed by cysteine synthase: cysK (HNI00_01755), HNI00_09265.

Further reactions
3'-Phosphoadenylyl sulfate => Adenylyl sulfate. 3'-Phosphoadenylyl sulfate + H2O <=> Adenylyl sulfate + Orthophosphate (R00508, EC 3.1.3.7). Catalysed by 3'(2'), 5'-bisphosphate nucleotidase: HNI00_08510, HNI00_12760, HNI00_16065.
Thiosulfate => Sulfite. Thiosulfate + Cyanide ion <=> Sulfite + Thiocyanate (R01931, EC 2.8.1.1). Catalysed by thiosulfate/3-mercaptopyruvate sulfurtransferase: HNI00_07505.
L-Homoserine => O-Succinyl-L-homoserine. Succinyl-CoA + L-Homoserine <=> CoA + O-Succinyl-L-homoserine (R01777, EC 2.3.1.46). Catalysed by homoserine O-acetyltransferase/O-succinyltransferase: HNI00_13435.

Other genes on the map
HNI00_09900: sulfate ABC transporter substrate-binding protein [K23163]
cysT (HNI00_09895): sulfate ABC transporter permease subunit CysT [K02046]
cysW (HNI00_09890): sulfate ABC transporter permease subunit CysW [K02047]
cysA (HNI00_06390): sulfate ABC transporter ATP-binding protein [K02045; EC 7.3.2.3]

Modules complete in this genome
Cysteine biosynthesis, serine => cysteine (M00021)
Assimilatory sulfate reduction, sulfate => H2S (M00176)
